Organism: Sphingopyxis fribergensis. Proteins placed by automatic annotation (unreviewed entries).

Sub-pathway: L-kynurenine from L-tryptophan
Step 1 of 2: tryptophan 2,3-dioxygenase (EC 1.13.11.11). Genes: kynA (SKP52_06930, A0A0A7PGF7)
  L-tryptophan + O2 = N-formyl-L-kynurenine [RHEA:24536]
Step 2 of 2: arylformamidase (EC 3.5.1.9). Genes: kynB (SKP52_06935, A0A0A7PEC0)
  N-formyl-L-kynurenine + H2O = L-kynurenine + formate + H(+) [RHEA:13009]

Pathway: L-tryptophan degradation via kynurenine pathway (amino-acid degradation) in Sphingopyxis fribergensis.
